EMBL GEMs Streptomyces indicus CGMCC 4 5727: genome-scale metabolic model of Streptomyces indicus CGMCC 4 5727
Built automatically with CarveMe from the RefSeq genome (Machado et al. 2018, PMID 30192979).

The model has 1914 reactions, 1297 metabolites and 1149 genes. Metabolites by compartment: cytosol 863, periplasm 224, extracellular space 210.
The model file names no subsystems; reactions are grouped by the subsystem or pathway that their identifiers have in BiGG, VMH, KEGG or MetaCyc, so a group may be only a fragment of its pathway.

Subsystems (reactions, genes):
- Exchange and demand reactions: 212, 0
- Transport, Inner Membrane: 156, 99
- Cofactor and Prosthetic Group Biosynthesis: 131, 129
- Nucleotide Salvage Pathway: 118, 79
- Transport: 113, 117
- Cell Envelope Biosynthesis: 111, 54
- Glycerophospholipid metabolism: 100, 23
- Alternate Carbon Metabolism: 98, 130
- Transport, Outer Membrane Porin: 89, 2
- Membrane Lipid Metabolism: 51, 33
- Transport, extracellular: 44, 30
- Arginine and proline metabolism: 42, 47
- Inorganic Ion Transport and Metabolism: 34, 26
- Murein Recycling: 23, 22
- Reactions with no subsystem: 23, 17
- Valine, leucine, and isoleucine metabolism: 20, 21
- Purine and Pyrimidine Biosynthesis: 20, 28
- Oxidative Phosphorylation: 20, 38
- Methionine Metabolism: 19, 13
- Glycolysis / Gluconeogenesis: 19, 29
- Tyrosine, Tryptophan, and Phenylalanine Metabolism: 19, 24
- Transport, Outer Membrane: 17, 2
- Carbohydrates and related molecules: 17, 10
- Histidine metabolism: 16, 18
- Threonine and Lysine Metabolism: 14, 25
- Folate Metabolism: 14, 16
- Pyruvate metabolism: 12, 18
- Citric Acid Cycle: 12, 21
- Fatty Acid Metabolism: 12, 8
- Membrane Metabolism: 11, 1
- Murein Biosynthesis: 11, 7
- Vitamins and Cofactor Biosynthesis: 10, 9
- Glycine and Serine Metabolism: 10, 15
- Pentose phosphate pathway: 10, 13
- Cysteine Metabolism: 9, 18
- Nitrogen metabolism: 9, 11
- Amino acids and related molecules: 9, 8
- Alanine and Aspartate Metabolism: 7, 12
- Sulfur metabolism: 7, 4
- Aromatic Compound degradation: 7, 4
- Central Metabolism: 7, 12
- Anaplerotic Reactions: 7, 8
- Tyrosine metabolism: 6, 6
- PHAs Metabolism: 6, 1
- Lipids: 6, 8
- Redox Metabolism: 6, 12
- Methylglyoxal Metabolism: 6, 10
- Lysine metabolism: 6, 6
- Fatty acid activation: 6, 7
- Xylan Metabolism: 6, 3
- Glutamate metabolism: 6, 12
- Nucleotides and nucleic acids: 5, 2
- Aromatic Compounds Degradation, B Ketoadipate pathway: 5, 6
- 4 hydroxyphenylacetate catabolism: 5, 4
- Polyprenyl Metabolism: 5, 2
- Glucan Metabolism: 5, 3
- Other Amino Acid Metabolism: 4, 4
- Starch and sucrose metabolism: 4, 5
- Valine, leucine and isoleucine degradation: 4, 4
- Galactose metabolism: 4, 3
- Putative Transporters: 4, 3
- Glyoxylate Metabolism: 4, 4
- Glycine, serine, alanine, and threonine metabolism: 4, 6
- Lipopolysaccharide Biosynthesis / Recycling: 4, 0
- Fatty Acid Degradation: 3, 10
- Riboflavin metabolism: 3, 3
- Propanoate metabolism: 3, 6
- TCA cycle: 3, 3
- Glycerolipid metabolism: 3, 7
- Purine metabolism: 3, 4
- Membrane bioenergetics: 3, 3
- Pyrimidine metabolism: 3, 2
- Fructose and mannose metabolism: 3, 6
- Phosphate and sulfur: 3, 1
- Glyoxylate and dicarboxylate metabolism: 3, 6
- Fatty acid synthesis: 3, 2
- Glycolysis: 2, 2
- Nucleotide Metabolism: 2, 3
- Nucleotides: 2, 3
- Purine synthesis: 2, 1
- Coenzymes and prosthetic groups: 2, 2
- Amino Acid Metabolism: 2, 3
- Alanine, aspartate and glutamate metabolism: 2, 2
- Glycine, serine and threonine metabolism: 2, 4
- Alternate Carbon and Nitrogen source, Amines and Polyamines Metabolism: 2, 3
- Butanoate metabolism: 2, 5
- Glutathione metabolism: 2, 2
- Sugar Metabolism: 2, 2
- Energy Metabolism: 2, 2
- NAD Metabolism: 2, 1
- Biomass and maintenance functions: 2, 5
- Gluconeogenesis: 2, 4
- Respiration: 2, 2
- Cofactor Metabolism: 2, 1
- Benzoate degradation: 1, 2
- Urea cycle and metabolism of amino groups: 1, 1
- Aminosugars metabolism: 1, 1
- Transport of unknown mechanism: 1, 0
- IMP Biosynthesis: 1, 3
- Ubiquinone Biosynthesis: 1, 1
- Urea cycle/amino group metabolism: 1, 1
- Transport, ABC system: 1, 3
- Folate biosynthesis: 1, 1
- UTP/CTP de novo Synthesis: 1, 1
- Phenylacetyl-CoA pathway: 1, 3
- Cellulose Metabolism: 1, 1
- Methane metabolism: 1, 2
- Wood Ljungadhl Pathway: 1, 1
- Iron uptake and metabolism: 1, 0
- One carbon pool by folate: 1, 2
- Calvin cycle/Pentose phosphate pathway: 1, 1
- Terpenoid backbone biosynthesis: 1, 1
- ICIT transport: 1, 1
- Fatty acid elongation: 1, 2
- Laminarine Metabolism: 1, 2
- Photosynthesis: 1, 1
- Inositol phosphate metabolism: 1, 3
- 1 2 Propanediol Catabolism: 1, 1
- Inositol Metabolism: 1, 1
- Nicotinate and nicotinamide metabolism: 1, 1
- Channel-type facilitator: 1, 1
- Other: 1, 0
- Nitrite metabolism: 1, 1
- ORN transport: 1, 3
- Photorespiration/Glyoxylate Degredation: 1, 1
- Aromatic Acid Breakdown: 1, 1
- Phenylalanine metabolism: 1, 5
- CoA Biosynthesis: 1, 1
- Vitamin B6 metabolism: 1, 1
- Pyridoxine Metabolism: 1, 1
- Alternate Carbon source: 1, 0
- Secondary transporters: 1, 0
- Cofactor and Prosthetic Group Metabolism: 1, 4
- Tryptophan metabolism: 1, 4
- UREA CYCLE: 1, 4

Biomass reaction Biomass reaction: 0.000215957 10-Formyltetrahydrofolate + 0.497466 L-Alanine + 0.000215957 S-Adenosyl-L-methionine + 0.286451 L-Arginine + 0.233442 L-Asparagine + 0.233442 L-Aspartate + 52.4155 ATP + 0.00504062 Calcium + 0.00504062 Chloride + 0.000557809 Coenzyme A + 9.68419e-05 Co2+ + 0.129292 CTP + 0.000686609 Cu2+ + 0.0886878 L-Cysteine + 0.0253397 DATP + 0.0261638 DCTP + 0.0261638 DGTP + 0.0253397 DTTP + 0.000215957 Flavin adenine dinucleotide oxidized + 0.00650293 Fe2+ + 0.00756142 Fe3+ + 0.254849 L-Glutamine + 0.254849 L-Glutamate + 0.59329 Glycine + 0.208303 GTP + 47.0666 H2O + 0.0917461 L-Histidine + 0.281354 L-Isoleucine + 0.189029 Potassium + 0.436303 L-Leucine + 0.332324 L-Lysine + 0.148832 L-Methionine + 0.00840103 Magnesium + 0.000215957 5,10-Methylenetetrahydrofolate + 0.000669178 Mn2+ + 9.68419e-05 Menaquinol 8 + 0.00177318 Nicotinamide adenine dinucleotide + 0.000432883 Nicotinamide adenine dinucleotide phosphate + 0.179414 L-Phenylalanine + 0.214074 L-Proline + 0.000215957 Pyridoxal 5'-phosphate + 0.000215957 Riboflavin + 0.208977 L-Serine + 0.004201 Sulfate + 0.000215957 5,6,7,8-Tetrahydrofolate + 0.000215957 Thiamine diphosphate + 0.245675 L-Threonine + 0.0550478 L-Tryptophan + 0.133541 L-Tyrosine + 0.0968419 Undecaprenyl-diphospho-N-acetylmuramoyl-(N-acetylglucosamine)-L-ala-D-glu-meso-2,6-diaminopimeloyl-D-ala-D-ala + 0.139553 UTP + 0.409798 L-Valine + 0.000330231 Zinc => 52.2462 ADP + 52.2462 H+ + 52.242 Phosphate + 0.749462 Diphosphate